ecModel_batch_improved (Yeast-Species-GEMs, ec_Lachancea_thermotolerans_GEM): beta-Alanine metabolism
Organism: Lachancea thermotolerans
18 reactions and 16 genes.

reaction | equation | compartment | EC | gene rule | PMID
r_0173: aldehyde dehydrogenase (acetaldehyde, NADP) | acetaldehyde + H2O + NADP(+) → acetate + 2 H+ + NADPH | cytoplasm | 1.2.1.4 | C5DFX3_LACTC or C5DIF9_LACTC or C5DBR6_LACTC | -
r_0174: aldehyde dehydrogenase (acetylaldehyde, NAD) | acetaldehyde + H2O + NAD → acetate + 2 H+ + NADH | mitochondrion | 1.2.1.5 | C5DFX3_LACTC or C5DIF9_LACTC or C5DBR6_LACTC | -
r_0175: aldehyde dehydrogenase (acetylaldehyde, NADP) | acetaldehyde + H2O + NADP(+) → acetate + 2 H+ + NADPH | mitochondrion | 1.2.1.5 | C5DFX3_LACTC or C5DIF9_LACTC or C5DBR6_LACTC | -
r_0176: aldehyde dehydrogenase (indole-3-acetaldehyde, NAD) | H2O + indol-3-ylacetaldehyde + NAD → 2 H+ + indole-3-acetate + NADH | mitochondrion | 1.2.1.5 | C5DFX3_LACTC or C5DIF9_LACTC or C5DBR6_LACTC | -
r_0177: aldehyde dehydrogenase (indole-3-acetaldehyde, NADP) | H2O + indol-3-ylacetaldehyde + NADP(+) → 2 H+ + indole-3-acetate + NADPH | cytoplasm | 1.2.1.4 | C5DFX3_LACTC or C5DIF9_LACTC or C5DBR6_LACTC | -
r_0178: aldehyde dehydrogenase (indole-3-acetaldehyde, NADP) | H2O + indol-3-ylacetaldehyde + NADP(+) → 2 H+ + indole-3-acetate + NADPH | mitochondrion | 1.2.1.5 | C5DFX3_LACTC or C5DIF9_LACTC or C5DBR6_LACTC | -
r_0185: aldehyde dehydrogenase (phenylacetaldehyde, NAD) | H2O + NAD + phenylacetaldehyde → 2 H+ + NADH + phenylacetic acid | cytoplasm | 1.2.1.3 | C5DL38_LACTC or C5DL36_LACTC | -
r_0201: Aminobutyraldehyde dehydrogenase | 4-aminobutanal + H2O + NAD → gamma-aminobutyrate + 2 H+ + NADH | mitochondrion | 1.2.1.5 | C5DFX3_LACTC or C5DIF9_LACTC or C5DBR6_LACTC | -
r_0936: poylamine oxidase | H2O + N(1)-acetylspermine + oxygen → 3-aminopropanal + hydrogen peroxide + N(1)-acetylspermidine | cytoplasm | 1.5.3.17 | C5DGS8_LACTC | -
r_0172: aldehyde dehydrogenase (3-aminopropanal, NAD) | 3-aminopropanal + H2O + NAD → beta-alanine + 2 H+ + NADH | cytoplasm | 1.2.1.3 | C5DL38_LACTC or C5DGE1_LACTC or C5DL36_LACTC | -
r_0843: pantothenate synthase | (R)-pantoate + ATP + beta-alanine → (R)-pantothenate + AMP + diphosphate + H+ | cytoplasm | 6.3.2.1 | C5DJ60_LACTC or C5DJP0_LACTC or C5DBW7_LACTC or C5DH41_LACTC or C5E2M6_LACTC | -
r_0929: polyamine oxidase | H2O + N(1)-acetylspermidine + oxygen → 3-aminopropanal + hydrogen peroxide + N-acetylputrescine | cytoplasm | 1.5.3.17 | C5DGS8_LACTC | -
r_1001: spermidine synthase | putrescine + S-adenosylmethioninamine → 5'-S-methyl-5'-thioadenosine + H+ + spermidine | cytoplasm | 2.5.1.16 | C5DL72_LACTC | -
r_1002: spermine synthase | S-adenosylmethioninamine + spermidine → 5'-S-methyl-5'-thioadenosine + H+ + spermine | cytoplasm | 2.5.1.22 | C5DMT5_LACTC | -
r_0937: poylamine oxidase | H2O + oxygen + spermine → 3-aminopropanal + hydrogen peroxide + spermidine | cytoplasm | 1.5.3.17 | C5DGS8_LACTC | -
r_2116: acetaldehyde dehydrogenase | acetaldehyde + H2O + NAD → acetate + H+ + NADH | cytoplasm | 1.2.1.3 | C5DL38_LACTC or C5DGE1_LACTC or C5DFX3_LACTC or C5DIF9_LACTC or C5DBR6_LACTC or C5DL36_LACTC | -
r_0068: 4-aminobutyrate transaminase | 2-oxoglutarate + gamma-aminobutyrate → L-glutamate + succinic semialdehyde | cytoplasm | 2.6.1.19 | C5E2Z1_LACTC | -
r_0469No1: glutamate decarboxylase (No1) | H+ + L-glutamate + 3.6075e-05 prot_C5DIP3 → CO2 + gamma-aminobutyrate | cytoplasm | - | C5DIP3_LACTC | -